A KEGG organism pathway
Organism: Dyadobacter fanqingshengii (Prokaryotes > Bacteria > Bacteroidota > Dyadobacter)
Projected from a reference pathway through KEGG orthologs, so not all of it need apply to this organism.

[Reaction sequence 1 (genes listed for only part of it)]
(1) L-Glutamate => N-Acetyl-L-glutamate. Reaction R00259. No gene is listed for this step.
(2) N-Acetyl-L-glutamate => N-Acetyl-L-glutamate 5-phosphate. ATP + N-Acetyl-L-glutamate <=> ADP + N-Acetyl-L-glutamate 5-phosphate (R02649, EC 2.7.2.8). Catalysed by acetylglutamate kinase: argB (NFI81_17590).
(3) N-Acetyl-L-glutamate 5-phosphate => N-Acetyl-L-glutamate 5-semialdehyde. N-Acetyl-L-glutamate 5-semialdehyde + Orthophosphate + NADP+ <=> N-Acetyl-L-glutamate 5-phosphate + NADPH + H+ (R03443, EC 1.2.1.38). Catalysed by N-acetyl-gamma-glutamyl-phosphate reductase: argC (NFI81_16200).
(4) N-Acetyl-L-glutamate 5-semialdehyde => N-Acetylornithine. N-Acetylornithine + 2-Oxoglutarate <=> N-Acetyl-L-glutamate 5-semialdehyde + L-Glutamate (R02283, EC 2.6.1.11). Catalysed by acetylornithine/N-succinyldiaminopimelate aminotransferase: NFI81_16205.
(5) N-Acetylornithine + Carbamoyl phosphate => N-Acetyl-L-citrulline. Reaction R07245. No gene is listed for this step.
(6) N-Acetyl-L-citrulline => L-Citrulline. N-Acetyl-L-citrulline + H2O <=> Acetate + L-Citrulline (R09107, EC 3.5.1.16). Catalysed by acetylornithine deacetylase: NFI81_16170.
(7) L-Citrulline + L-Aspartate => N-(L-Arginino)succinate. ATP + L-Citrulline + L-Aspartate <=> AMP + Diphosphate + N-(L-Arginino)succinate (R01954, EC 6.3.4.5). Catalysed by argininosuccinate synthase: NFI81_16195.
(8) N-(L-Arginino)succinate => L-Arginine + Fumarate. N-(L-Arginino)succinate <=> Fumarate + L-Arginine (R01086, EC 4.3.2.1). Catalysed by argininosuccinate lyase: argH (NFI81_17555).

[Reaction sequence 2 (genes listed for only part of it)]
(1) Ammonia => L-Glutamine. ATP + L-Glutamate + Ammonia <=> ADP + Orthophosphate + L-Glutamine (R00253, EC 6.3.1.2). Catalysed by glutamine synthetase: NFI81_07060, NFI81_07070, NFI81_15010.
(2) L-Glutamine => Carbamoyl phosphate. 2 ATP + L-Glutamine + HCO3- + H2O <=> 2 ADP + Orthophosphate + L-Glutamate + Carbamoyl phosphate (R00575, EC 6.3.5.5). Catalysed by carbamoyl-phosphate synthase large subunit: carB (NFI81_09645); carbamoyl-phosphate synthase small subunit: carA (NFI81_16455).
(3) Carbamoyl phosphate => L-Citrulline. Reaction R01398. No gene is listed for this step.
(4) L-Citrulline => N-(L-Arginino)succinate. Reaction R01954 (NFI81_16195), as in step 7 of reaction sequence 1.
(5) N-(L-Arginino)succinate => L-Arginine. Reaction R01086 (argH), as in step 8 of reaction sequence 1.
(6) L-Arginine => CO2 + Ammonia. Reaction R13308. No gene is listed for this step.

[Further reactions]
  N-Acetylornithine => L-Ornithine. N-Acetylornithine + H2O <=> Acetate + L-Ornithine (R00669, EC 3.5.1.16). Catalysed by acetylornithine deacetylase: NFI81_16170.
  L-Glutamate <=> Ammonia. L-Glutamate + NAD+ + H2O <=> 2-Oxoglutarate + Ammonia + NADH + H+ (R00243, EC 1.4.1.3). Catalysed by glutamate dehydrogenase (NAD(P)+): NFI81_21585.
  L-Glutamate <=> Ammonia. L-Glutamate + NADP+ + H2O <=> 2-Oxoglutarate + Ammonia + NADPH + H+ (R00248, EC 1.4.1.3). Catalysed by glutamate dehydrogenase (NAD(P)+): NFI81_21585.
  L-Arginine <=> L-Citrulline. L-Arginine + H2O <=> L-Citrulline + Ammonia (R00552, EC 3.5.3.6). Catalysed by arginine deiminase: NFI81_26095.
  L-Glutamine => Ammonia. L-Glutamine + H2O <=> L-Glutamate + Ammonia (R00256, EC 6.3.5.5). Catalysed by carbamoyl-phosphate synthase large subunit: carB; carbamoyl-phosphate synthase small subunit: carA.
  2-Oxoglutarate => L-Glutamate. L-Alanine + 2-Oxoglutarate <=> Pyruvate + L-Glutamate (R00258, EC 2.6.1.2). Catalysed by alanine-synthesizing transaminase: NFI81_24880.
  2-Oxoglutarate => L-Glutamate. L-Aspartate + 2-Oxoglutarate <=> Oxaloacetate + L-Glutamate (R00355, EC 2.6.1.1). Catalysed by aspartate aminotransferase: NFI81_20015.

[Compounds on the reference map, across all species]
CO2; Ammonia; L-Glutamate; 2-Oxoglutarate; L-Aspartate; L-Arginine; L-Glutamine; L-Ornithine; Urea; Fumarate; Carbamoyl phosphate; L-Citrulline; N-Acetylornithine; N-Acetyl-L-glutamate; Urea-1-carboxylate; N-Acetyl-L-glutamate 5-semialdehyde; N-(L-Arginino)succinate; N-Acetyl-L-glutamate 5-phosphate; N-Acetyl-L-citrulline; LysW-L-glutamate; LysW-L-glutamyl 5-phosphate; LysW-L-glutamate 5-semialdehyde; LysW-L-ornithine

The pathway described above: Arginine biosynthesis - Dyadobacter fanqingshengii
KEGG pathway dfq00220
Class: Metabolism > Amino acid metabolism

[Related pathways]
  Citrate cycle (TCA cycle); Pyrimidine metabolism; Alanine, aspartate and glutamate metabolism; Arginine and proline metabolism; D-Amino acid metabolism; Nitrogen metabolism
